A KEGG organism pathway
Organism: Acinetobacter shaoyimingii (Prokaryotes > Bacteria > other Gammaproteobacteria > Acinetobacter)
Genes are placed on KEGG's reference pathway by orthology. The organism may not use every step.

Reactions:
- Succinate + Quinone => Fumarate + Hydroquinone. Quinone + Succinate <=> Hydroquinone + Fumarate (R02164, EC 1.3.5.1). Catalysed by succinate dehydrogenase flavoprotein subunit: G8E00_05045; succinate dehydrogenase iron-sulfur subunit: G8E00_05050; succinate dehydrogenase cytochrome b subunit: sdhC (G8E00_05035); succinate dehydrogenase membrane anchor subunit: sdhD (G8E00_05040).
- Ubiquinone + NADH + H+ => Ubiquinol + NAD+. Ubiquinone + NADH + H+ + 4 H+ <=> Ubiquinol + NAD+ + 4 H+ (R11945, EC 7.1.1.2). Catalysed by NADH-quinone oxidoreductase subunit A: ndhC (G8E00_12630); NADH-quinone oxidoreductase subunit B: G8E00_12625; NADH-quinone oxidoreductase subunit E: nuoE (G8E00_12615); NADH-quinone oxidoreductase subunit F: nuoF (G8E00_12610); NADH-quinone oxidoreductase subunit G: nuoG (G8E00_12605); NADH-quinone oxidoreductase subunit H: nuoH (G8E00_12600); NADH-quinone oxidoreductase subunit I: nuoI (G8E00_12595); NADH-quinone oxidoreductase subunit J: nuoJ (G8E00_12590); NADH-quinone oxidoreductase subunit K: nuoK (G8E00_12585); NADH-quinone oxidoreductase subunit L: nuoL (G8E00_12580); NADH-quinone oxidoreductase subunit M: nuoM (G8E00_12575); NADH-quinone oxidoreductase subunit N: nuoN (G8E00_12570); NADH-quinone oxidoreductase subunit C/D: nuoC (G8E00_12620).

Other genes on the map:
- G8E00_05785: NAD(P)/FAD-dependent oxidoreductase [K03885; EC 1.6.5.9]
- cyoE (G8E00_09890): protoheme IX farnesyltransferase [K02257; EC 2.5.1.141]
- cyoD (G8E00_09885): cytochrome o ubiquinol oxidase subunit IV [K02300]
- cyoC (G8E00_09880): cytochrome o ubiquinol oxidase subunit III [K02299]
- cyoB (G8E00_09875): cytochrome o ubiquinol oxidase subunit I [K02298; EC 7.1.1.3]
- cyoA (G8E00_09870): ubiquinol oxidase subunit II [K02297; EC 7.1.1.3]
- G8E00_07430: cytochrome bd-I ubiquinol oxidase subunit CydA [K00425; EC 7.1.1.7]
- G8E00_08260: cytochrome ubiquinol oxidase subunit I [K00425; EC 7.1.1.7]
- cydB (G8E00_07425): cytochrome d ubiquinol oxidase subunit II [K00426; EC 7.1.1.7]
- cydB (G8E00_08255): cytochrome d ubiquinol oxidase subunit II [K00426; EC 7.1.1.7]
- cydX (G8E00_07420): cytochrome bd-I oxidase subunit CydX [K00424; EC 7.1.1.7]
- atpA (G8E00_15360): F0F1 ATP synthase subunit alpha [K02111; EC 7.1.2.2, 7.2.2.1]
- atpD (G8E00_15350): F0F1 ATP synthase subunit beta [K02112; EC 7.1.2.2, 7.2.2.1]
- atpG (G8E00_15355): F0F1 ATP synthase subunit gamma [K02115]
- G8E00_15365: F0F1 ATP synthase subunit delta [K02113]
- G8E00_15345: F0F1 ATP synthase subunit epsilon [K02114]
- atpB (G8E00_15380): F0F1 ATP synthase subunit A [K02108]
- G8E00_15370: F0F1 ATP synthase subunit B [K02109]
- atpE (G8E00_15375): F0F1 ATP synthase subunit C [K02110]
- ppa (G8E00_15110): inorganic diphosphatase [K01507; EC 3.6.1.1]
- ppk1 (G8E00_04520): polyphosphate kinase 1 [K00937; EC 2.7.4.1]

This pathway is Oxidative phosphorylation - Acinetobacter shaoyimingii.
KEGG pathway asha00190
Class: Metabolism > Energy metabolism

Modules complete in this genome:
- Cytochrome bd ubiquinol oxidase (M00153)
- NADH:quinone oxidoreductase, prokaryotes (M00144)
- Succinate dehydrogenase, prokaryotes (M00149)
- Cytochrome o ubiquinol oxidase (M00417)
- F-type ATPase, prokaryotes and chloroplasts (M00157)
